Organism: Brassica oleracea
Source: MapMan bin assignment (PLAZA 5.0)

SWI-B complexes (6):
BolC1t00434H BolC3t20882H BolC5t31819H BolC5t32712H BolC5t34993H BolC7t46483H

Plastid nucleoid-associated activities (2):
BolC7t44080H, BolC4t25659H

MapMan bin: Chromatin organisation > organelle machinery
Identifier: 12.6
Parent bin: Chromatin organisation
Child terms with annotated genes: Chromatin organisation > organelle machinery > SWI-B chromatin-remodeling complexes (6); Chromatin organisation > organelle machinery > plastid nucleoid-associated activities (2)
